# Lipoic acid metabolism - Tribolium castaneum (red flour beetle)
KEGG pathway tca00785
Organism: Tribolium castaneum (red flour beetle) (Eukaryotes > Animals > Insects > Coleoptera)
Genes are placed on KEGG's reference pathway by orthology. The organism may not use every step.
Class: Metabolism > Metabolism of cofactors and vitamins

## Pyruvate oxidation, pyruvate => acetyl-CoA (module M00307, complete in this genome)
1. Pyruvate + Thiamin diphosphate => 2-(alpha-Hydroxyethyl)thiamine diphosphate. Pyruvate + Thiamin diphosphate <=> 2-(alpha-Hydroxyethyl)thiamine diphosphate + CO2 (R00014, EC 1.2.4.1). Catalysed by pyruvate dehydrogenase E1 component subunit alpha: 663379, 655038; pyruvate dehydrogenase E1 component subunit beta: Pdhb (658707).
2. 2-(alpha-Hydroxyethyl)thiamine diphosphate + Enzyme N6-(lipoyl)lysine <=> [Dihydrolipoyllysine-residue acetyltransferase] S-acetyldihydrolipoyllysine + Thiamin diphosphate (R03270, EC 1.2.4.1). Catalysed by pyruvate dehydrogenase E1 component subunit alpha: 663379, 655038; pyruvate dehydrogenase E1 component subunit beta: Pdhb.
3. [Dihydrolipoyllysine-residue acetyltransferase] S-acetyldihydrolipoyllysine => Acetyl-CoA + Enzyme N6-(dihydrolipoyl)lysine. Acetyl-CoA + Enzyme N6-(dihydrolipoyl)lysine <=> CoA + [Dihydrolipoyllysine-residue acetyltransferase] S-acetyldihydrolipoyllysine (R02569, EC 2.3.1.12). Catalysed by pyruvate dehydrogenase E2 component (dihydrolipoyllysine-residue acetyltransferase): muc (662559).
- Alternative to steps 1-3: Pyruvate => Acetyl-CoA. Pyruvate + CoA + NAD+ <=> Acetyl-CoA + CO2 + NADH + H+ (R00209, EC 1.2.1.104). Catalysed by pyruvate dehydrogenase E1 component subunit alpha: 663379, 655038; pyruvate dehydrogenase E1 component subunit beta: Pdhb; dihydrolipoyl dehydrogenase: dld (657528); pyruvate dehydrogenase E2 component (dihydrolipoyllysine-residue acetyltransferase): muc.
4. Enzyme N6-(dihydrolipoyl)lysine <=> Enzyme N6-(lipoyl)lysine. Enzyme N6-(dihydrolipoyl)lysine + NAD+ <=> Enzyme N6-(lipoyl)lysine + NADH + H+ (R07618, EC 1.8.1.4). Catalysed by dihydrolipoyl dehydrogenase: dld.

## Glycine cleavage system (module M00621, complete in this genome)
1. Glycine + Lipoylprotein <=> [Protein]-S8-aminomethyldihydrolipoyllysine + CO2 (R03425, EC 1.4.4.2). Catalysed by glycine cleavage system P protein (glycine dehydrogenase): 658613.
2. [Protein]-S8-aminomethyldihydrolipoyllysine + Tetrahydrofolate <=> Dihydrolipoylprotein + 5,10-Methylenetetrahydrofolate + Ammonia (R04125, EC 2.1.2.10). Catalysed by glycine cleavage system T protein (aminomethyltransferase): 663354.
3. Dihydrolipoylprotein <=> Lipoylprotein. Dihydrolipoylprotein + NAD+ <=> Lipoylprotein + NADH + H+ (R03815, EC 1.8.1.4). Catalysed by dihydrolipoyl dehydrogenase: dld.
4. From the substrate of step 2: Glycine + Tetrahydrofolate => Ammonia + 5,10-Methylenetetrahydrofolate. Glycine + Tetrahydrofolate + NAD+ <=> 5,10-Methylenetetrahydrofolate + Ammonia + CO2 + NADH + H+ (R01221, EC 1.4.1.27). Catalysed by glycine cleavage system P protein (glycine dehydrogenase): 658613; dihydrolipoyl dehydrogenase: dld; glycine cleavage system T protein (aminomethyltransferase): 663354; glycine cleavage system H protein: ppl (657447).

## Lipoic acid biosynthesis, animals and bacteria, octanoyl-ACP => dihydrolipoyl-H => dihydrolipoyl-E2 (module M00883, complete in this genome)
1. Octanoyl-[acp] => [Glycine cleavage system H]-N6-octanoyl-L-lysine. Octanoyl-[acp] + Glycine cleavage system H <=> [Glycine cleavage system H]-N6-octanoyl-L-lysine + Acyl-carrier protein (R12428, EC 2.3.1.181). Catalysed by lipoyl(octanoyl) transferase 2: Lipt2 (656909).
2. [Glycine cleavage system H]-N6-octanoyl-L-lysine => Dihydrolipoylprotein. [Glycine cleavage system H]-N6-octanoyl-L-lysine + [Fe-S] cluster scaffold protein carrying a [4Fe-4S]2+ cluster + 2 S-Adenosyl-L-methionine + 2 Reduced [2Fe-2S] ferredoxin + 8 H+ <=> Dihydrolipoylprotein + [Fe-S] cluster scaffold protein + 2 Hydrogen sulfide + 4 Fe2+ + 2 L-Methionine + 2 5'-Deoxyadenosine + 2 Oxidized [2Fe-2S] ferredoxin (R12424, EC 2.8.1.8). Catalysed by lipoyl synthase: Las (664427).
3. Dihydrolipoylprotein => Enzyme N6-(dihydrolipoyl)lysine. Dihydrolipoylprotein + Lipoyl-carrier protein E2 <=> Glycine cleavage system H + Enzyme N6-(dihydrolipoyl)lysine (R12432, EC 2.3.1.204). Catalysed by lipoyltransferase 1: Lipt1 (656237).

## Lipoic acid biosynthesis, plants and bacteria, octanoyl-ACP => dihydrolipoyl-E2/H (module M00881, partly present)
1. Octanoyl-[acp] => [Lipoyl-carrier protein E2]-N6-octanoyl-L-lysine. Octanoyl-[acp] + Lipoyl-carrier protein E2 <=> [Lipoyl-carrier protein E2]-N6-octanoyl-L-lysine + Acyl-carrier protein (R12427, EC 2.3.1.181). Catalysed by lipoyltransferase 1: Lipt1.
2. [Lipoyl-carrier protein E2]-N6-octanoyl-L-lysine => Enzyme N6-(dihydrolipoyl)lysine. [Lipoyl-carrier protein E2]-N6-octanoyl-L-lysine + [Fe-S] cluster scaffold protein carrying a [4Fe-4S]2+ cluster + 2 S-Adenosyl-L-methionine + 2 Reduced [2Fe-2S] ferredoxin + 8 H+ <=> Enzyme N6-(dihydrolipoyl)lysine + [Fe-S] cluster scaffold protein + 2 Hydrogen sulfide + 4 Fe2+ + 2 L-Methionine + 2 5'-Deoxyadenosine + 2 Oxidized [2Fe-2S] ferredoxin (R12423, EC 2.8.1.8). Catalysed by lipoyl synthase: Las.
3. From the substrate of step 1: Octanoyl-[acp] => [Glycine cleavage system H]-N6-octanoyl-L-lysine. Reaction R12428 (Lipt2), as in step 1 of module M00883.
4. [Glycine cleavage system H]-N6-octanoyl-L-lysine => Dihydrolipoylprotein. Reaction R12424 (Las), as in step 2 of module M00883.

## Further reactions
- Links Enzyme N6-(dihydrolipoyl)lysine + 2-Methylpropanoyl-CoA and [Dihydrolipoyllysine-residue (2-methylpropanoyl)transferase] S-(2-methylpropanoyl)dihydrolipoyllysine. 2-Methylpropanoyl-CoA + Enzyme N6-(dihydrolipoyl)lysine <=> CoA + [Dihydrolipoyllysine-residue (2-methylpropanoyl)transferase] S-(2-methylpropanoyl)dihydrolipoyllysine (R02662, EC 2.3.1.168). Catalysed by 2-oxoisovalerate dehydrogenase E2 component (dihydrolipoyl transacylase): Dbct (659782).
- Links Enzyme N6-(dihydrolipoyl)lysine + (S)-2-Methylbutanoyl-CoA and [Dihydrolipoyllysine-residue (2-methylpropanoyl)transferase] S-(2-methylbutanoyl)dihydrolipoyllysine. (S)-2-Methylbutanoyl-CoA + Enzyme N6-(dihydrolipoyl)lysine <=> CoA + [Dihydrolipoyllysine-residue (2-methylpropanoyl)transferase] S-(2-methylbutanoyl)dihydrolipoyllysine (R03174, EC 2.3.1.168). Catalysed by 2-oxoisovalerate dehydrogenase E2 component (dihydrolipoyl transacylase): Dbct.
- Links Enzyme N6-(dihydrolipoyl)lysine + 3-Methylbutanoyl-CoA and [Dihydrolipoyllysine-residue (2-methylpropanoyl)transferase] S-(3-methylbutanoyl)dihydrolipoyllysine. 3-Methylbutanoyl-CoA + Enzyme N6-(dihydrolipoyl)lysine <=> CoA + [Dihydrolipoyllysine-residue (2-methylpropanoyl)transferase] S-(3-methylbutanoyl)dihydrolipoyllysine (R04097, EC 2.3.1.168). Catalysed by 2-oxoisovalerate dehydrogenase E2 component (dihydrolipoyl transacylase): Dbct.
- 2-Oxoglutarate + Thiamin diphosphate => 3-Carboxy-1-hydroxypropyl-ThPP. 2-Oxoglutarate + Thiamin diphosphate <=> 3-Carboxy-1-hydroxypropyl-ThPP + CO2 (R00621, EC 1.2.4.2). Catalysed by 2-oxoglutarate dehydrogenase E1 component: 663572, 662219.
- 3-Carboxy-1-hydroxypropyl-ThPP + Enzyme N6-(lipoyl)lysine <=> [Dihydrolipoyllysine-residue succinyltransferase] S-succinyldihydrolipoyllysine + Thiamin diphosphate (R03316, EC 1.2.4.2). Catalysed by 2-oxoglutarate dehydrogenase E1 component: 663572, 662219.
- Links Thiamin diphosphate + 3-Methyl-2-oxobutanoic acid and 2-Methyl-1-hydroxypropyl-ThPP. 3-Methyl-2-oxobutanoic acid + Thiamin diphosphate <=> 2-Methyl-1-hydroxypropyl-ThPP + CO2 (R07599, EC 1.2.4.4). Catalysed by 2-oxoisovalerate dehydrogenase E1 component subunit alpha: BckdhA (660327); 2-oxoisovalerate dehydrogenase E1 component subunit beta: BckdhB (663575).
- Links 2-Methyl-1-hydroxypropyl-ThPP + Enzyme N6-(lipoyl)lysine and Thiamin diphosphate + [Dihydrolipoyllysine-residue (2-methylpropanoyl)transferase] S-(2-methylpropanoyl)dihydrolipoyllysine. 2-Methyl-1-hydroxypropyl-ThPP + Enzyme N6-(lipoyl)lysine <=> [Dihydrolipoyllysine-residue (2-methylpropanoyl)transferase] S-(2-methylpropanoyl)dihydrolipoyllysine + Thiamin diphosphate (R07600, EC 1.2.4.4). Catalysed by 2-oxoisovalerate dehydrogenase E1 component subunit alpha: BckdhA; 2-oxoisovalerate dehydrogenase E1 component subunit beta: BckdhB.
- Links Thiamin diphosphate + 4-Methyl-2-oxopentanoate and 3-Methyl-1-hydroxybutyl-ThPP. 4-Methyl-2-oxopentanoate + Thiamin diphosphate <=> 3-Methyl-1-hydroxybutyl-ThPP + CO2 (R07601, EC 1.2.4.4). Catalysed by 2-oxoisovalerate dehydrogenase E1 component subunit alpha: BckdhA; 2-oxoisovalerate dehydrogenase E1 component subunit beta: BckdhB.
- Links 3-Methyl-1-hydroxybutyl-ThPP + Enzyme N6-(lipoyl)lysine and Thiamin diphosphate + [Dihydrolipoyllysine-residue (2-methylpropanoyl)transferase] S-(3-methylbutanoyl)dihydrolipoyllysine. 3-Methyl-1-hydroxybutyl-ThPP + Enzyme N6-(lipoyl)lysine <=> [Dihydrolipoyllysine-residue (2-methylpropanoyl)transferase] S-(3-methylbutanoyl)dihydrolipoyllysine + Thiamin diphosphate (R07602, EC 1.2.4.4). Catalysed by 2-oxoisovalerate dehydrogenase E1 component subunit alpha: BckdhA; 2-oxoisovalerate dehydrogenase E1 component subunit beta: BckdhB.
- Links Thiamin diphosphate + (S)-3-Methyl-2-oxopentanoic acid and 2-Methyl-1-hydroxybutyl-ThPP. (S)-3-Methyl-2-oxopentanoic acid + Thiamin diphosphate <=> 2-Methyl-1-hydroxybutyl-ThPP + CO2 (R07603, EC 1.2.4.4). Catalysed by 2-oxoisovalerate dehydrogenase E1 component subunit alpha: BckdhA; 2-oxoisovalerate dehydrogenase E1 component subunit beta: BckdhB.
- Links 2-Methyl-1-hydroxybutyl-ThPP + Enzyme N6-(lipoyl)lysine and Thiamin diphosphate + [Dihydrolipoyllysine-residue (2-methylpropanoyl)transferase] S-(2-methylbutanoyl)dihydrolipoyllysine. 2-Methyl-1-hydroxybutyl-ThPP + Enzyme N6-(lipoyl)lysine <=> [Dihydrolipoyllysine-residue (2-methylpropanoyl)transferase] S-(2-methylbutanoyl)dihydrolipoyllysine + Thiamin diphosphate (R07604, EC 1.2.4.4). Catalysed by 2-oxoisovalerate dehydrogenase E1 component subunit alpha: BckdhA; 2-oxoisovalerate dehydrogenase E1 component subunit beta: BckdhB.
- Thiamin diphosphate + 2-Oxoadipate => 4-Carboxy-1-hydroxybutyryl-ThPP. 2-Oxoadipate + Thiamin diphosphate <=> 4-Carboxy-1-hydroxybutyryl-ThPP + CO2 (R13166, EC 1.2.4.-). Catalysed by 2-oxoadipate dehydrogenase E1 component: DHTKD1 (656360).
- 4-Carboxy-1-hydroxybutyryl-ThPP + Enzyme N6-(lipoyl)lysine <=> [Dihydrolipoyllysine-residue succinyltransferase] S-glutaryldihydrolipoyllysine + Thiamin diphosphate (R13167, EC 1.2.4.-). Catalysed by 2-oxoadipate dehydrogenase E1 component: DHTKD1.
- [Dihydrolipoyllysine-residue succinyltransferase] S-glutaryldihydrolipoyllysine => Enzyme N6-(dihydrolipoyl)lysine + Glutaryl-CoA. Glutaryl-CoA + Enzyme N6-(dihydrolipoyl)lysine <=> CoA + [Dihydrolipoyllysine-residue succinyltransferase] S-glutaryldihydrolipoyllysine (R02571, EC 2.3.1.61). Catalysed by 2-oxoglutarate dehydrogenase E2 component (dihydrolipoamide succinyltransferase): 659954.
- [Dihydrolipoyllysine-residue succinyltransferase] S-succinyldihydrolipoyllysine => Succinyl-CoA + Enzyme N6-(dihydrolipoyl)lysine. Succinyl-CoA + Enzyme N6-(dihydrolipoyl)lysine <=> CoA + [Dihydrolipoyllysine-residue succinyltransferase] S-succinyldihydrolipoyllysine (R02570, EC 2.3.1.61). Catalysed by 2-oxoglutarate dehydrogenase E2 component (dihydrolipoamide succinyltransferase): 659954.
- Lipoyl-AMP => Enzyme N6-(lipoyl)lysine. Lipoyl-AMP + Lipoyl-carrier protein E2 <=> Enzyme N6-(lipoyl)lysine + AMP (R12450). Catalysed by lipoyltransferase 1: Lipt1.

## Modules complete in this genome
- Glycine cleavage system (M00621)
- Pyruvate oxidation, pyruvate => acetyl-CoA (M00307)
- Lipoic acid biosynthesis, eukaryotes, octanoyl-ACP => dihydrolipoyl-H (M00882)
- Lipoic acid biosynthesis, animals and bacteria, octanoyl-ACP => dihydrolipoyl-H => dihydrolipoyl-E2 (M00883)
